Organism: Selaginella moellendorffii
Source: MapMan bin assignment (PLAZA 5.0)

Purines (55):
SMO364G0647, SMO361G0668, SMO356G0564, SMO356G0706, SMO358G0192, SMO360G0024, SMO356G0649, SMO145G0108, SMO358G0312, SMO351G0118, SMO364G0546, SMO223G0036, SMO353G0366, SMO358G0063, SMO343G0036, SMO200G0070, SMO358G0719, SMO347G0347, SMO116G0368, SMO358G0460, SMO367G0431, SMO228G0099, SMO116G0007, SMO351G0580, SMO165G0029,
SMO228G0052, SMO358G0475, SMO364G0920, SMO358G0426, SMO011G0020, SMO340G0097, SMO197G0011, SMO364G0753, SMO356G0200, SMO200G0186, SMO338G0025, SMO141G0063, SMO347G0542, SMO365G0048, SMO239G0065, SMO367G0283, SMO134G0227, SMO232G0073, SMO232G0017, SMO115G0258, SMO367G0371, SMO347G0305, SMO117G0201, SMO198G0006, SMO340G0172,
SMO361G0175, SMO147G0349, SMO270G0125, SMO172G0197, SMO198G0047

Pyrimidines (27):
SMO116G0226, SMO137G0025, SMO147G0009, SMO147G0151, SMO164G0151, SMO164G0249, SMO165G0150, SMO181G0021, SMO240G0042, SMO259G0031, SMO272G0015, SMO273G0012, SMO292G0005, SMO339G0015, SMO340G0126, SMO347G0496, SMO347G0629, SMO347G0646, SMO348G0033, SMO351G0214, SMO351G0256, SMO353G0152, SMO353G0216, SMO356G0581, SMO356G0689,
SMO367G0845, SMO367G1082

Deoxynucleotides (19):
SMO115G0003, SMO116G0330, SMO141G0095, SMO141G0102, SMO145G0023, SMO146G0275, SMO165G0049, SMO170G0050, SMO199G0092, SMO201G0123, SMO203G0194, SMO203G0202, SMO228G0044, SMO327G0007, SMO356G0066, SMO358G0639, SMO361G0344, SMO361G0643, SMO364G0441

MapMan bin: Nucleotide metabolism
Identifier: 6
Child terms with annotated genes: Nucleotide metabolism > purines (55); Nucleotide metabolism > pyrimidines (27); Nucleotide metabolism > deoxynucleotides (19)
